Organism: Devosia crocina. Proteins placed by automatic annotation (unreviewed entries).

Member: gamma-glutamyltransferase (EC 2.3.2.2); glutathione gamma-glutamate hydrolase (EC 3.4.19.13). Genes: SAMN05216456_0326 (A0A1I7MYZ4)
  an N-terminal (5-L-glutamyl)-[peptide] + an alpha-amino acid = 5-L-glutamyl amino acid + an N-terminal L-alpha-aminoacyl-[peptide] [RHEA:23904]
  an S-substituted glutathione + H2O = an S-substituted L-cysteinylglycine + L-glutamate [RHEA:59468]
  glutathione + H2O = L-cysteinylglycine + L-glutamate [RHEA:28807]

Pathway: glutathione metabolism (sulfur metabolism) in Devosia crocina.
